Organism: Tenacibaculum adriaticum. Proteins placed by automatic annotation (unreviewed entries).

Member: thymidylate synthase (EC 2.1.1.45). Genes: thyA (C7447_101980, A0A5S5DWQ2)
  dUMP + (6R)-5,10-methylene-5,6,7,8-tetrahydrofolate = 7,8-dihydrofolate + dTMP [RHEA:12104]

Pathway: dTTP biosynthesis (pyrimidine metabolism) in Tenacibaculum adriaticum.
